Central Metabolism in Pedobacter ruber DSM 24536
Subsystem of EMBL GEMs Pedobacter ruber DSM 24536, a genome-scale metabolic model of Pedobacter ruber DSM 24536. It holds 5 reactions and 10 genes.
The model file names no subsystems; reactions are grouped by the subsystem or pathway that their identifiers have in BiGG, VMH, KEGG or MetaCyc, so a group may be only a fragment of its pathway.

reaction | equation | compartment | EC | gene rule | PMID
G3PD: Glycerol-3-phosphate dehydrogenase (FAD) | Flavin adenine dinucleotide oxidized + Glycerol 3-phosphate → Dihydroxyacetone phosphate + Flavin adenine dinucleotide reduced | cytosol | 1.1.99.5 | WP_090697382.1 | -
IBTMr: Isobutyryl-CoA mutase | Butanoyl-CoA ⇌ Isobutyryl-CoA | cytosol | 5.4.99.13 | WP_090703007.1 and WP_090704199.1 | -
INS2D: Inositol 2-dehydrogenase | Myo-Inositol + Nicotinamide adenine dinucleotide → H+ + Nicotinamide adenine dinucleotide - reduced + 2-Inosose | cytosol | 1.1.1.18 | WP_090697276.1 or WP_090700154.1 | -
OCOAT1: 3-oxoacid CoA-transferase (Succinyl-CoA: acetoacetate) | Acetoacetate + Succinyl-CoA → Acetoacetyl-CoA + Succinate | cytosol | 2.8.3.5 | WP_090705107.1 or WP_090705109.1 or (WP_090705107.1 and WP_090705109.1) | -
FRD2rpp: Fumarate reductase / succinate dehydrogenase (irreversible) (periplasmic, membrane potential dissipating) | Menaquinone 8 [cytosol] + Succinate [cytosol] + 2 H+ [periplasm] → Fumarate [cytosol] + 2 H+ [cytosol] + Menaquinol 8 [cytosol] | several | - | WP_090706959.1 and WP_090706961.1 and WP_090706963.1 | -